Type III secretion system in Mesoterricola silvestris W79

Genome GCF_030295405.1 (Acidobacteriota); 5 of 37 orthologous groups present.

- MltE, Lytic murein transglycosylase or regulatory protein (may contain LysM/invasin domain), includes type III secretion system proteins IagB/IpgF/YsaH (COG0741): R2J76_RS19330 (WP_316413297.1, 272 aa)
- SctL, Flagellar biosynthesis/Type III secretion system stator protein FliH/YscL/OrgB/HrpE, SctL family (COG1317): R2J76_RS14260 (WP_316412302.1, 246 aa)
- SctN, Flagellar biosynthesis/Type III secretion system ATPase FliI/YscN/InvC/EscN, SctN family (COG1157): R2J76_RS14265 (WP_316412303.1, 445 aa)
- SctQ, Flagellar biosynthesis/Type III secretion system protein FliN/YscQ/SpaO/HrcQ, SctQ family (COG1886): R2J76_RS06750 (WP_306601532.1, 101 aa), R2J76_RS13810 (WP_316412214.1, 325 aa)
- YlqH, Type III secretion system substrate exporter, FlhB-like (COG2257): R2J76_RS12275 (WP_316411891.1, 94 aa)
Not found in this genome: FlgN (COG3418), LcrH (COG6021), LcrQ (COG6030), SctA (COG6009), SctB (COG6010), SctD (COG6011), SctE (COG5613), SctF (COG6012), SctG (COG3126), SctI (COG6013), SctJ (COG4669), SctK (COG6014), SctO (COG6015), SctP (COG6016), SctR (COG4790), SctS (COG4794), SctT (COG4791), SctU (COG4792), SctV (COG4789), SctW (COG6017), SycN (COG6023), TyeA (COG6024), YopE (COG6025), YopH (COG5599), YopM (COG4886), YopP (COG6026), YopR (COG6028), YopT (COG6029), YscB (COG6020), YscE (COG6019), YscG (COG6018), YscX (COG6022)
